A KEGG organism pathway
Organism: Fermentimonas caenicola (Prokaryotes > Bacteria > Bacteroidota > Fermentimonas)
The steps and any description are KEGG's general ones. This genome's genes are matched to them by orthology.
Only part of this genome's gene assignments is listed here.

Reactions
- L-Aspartate => L-Asparagine. ATP + L-Aspartate + Ammonia <=> AMP + Diphosphate + L-Asparagine (R00483, EC 6.3.1.1). Catalysed by aspartate--ammonia ligase: asnA (ING2E5B_1032).
- L-Asparagine => L-Aspartate. L-Asparagine + H2O <=> L-Aspartate + Ammonia (R00485, EC 3.5.1.1). Catalysed by L-asparaginase: ansA (ING2E5B_0254).
- Glycine <=> L-Serine. 5,10-Methylenetetrahydrofolate + Glycine + H2O <=> Tetrahydrofolate + L-Serine (R00945, EC 2.1.2.1). Catalysed by glycine hydroxymethyltransferase: glyA (ING2E5B_0190).

Name of this pathway: Cyanoamino acid metabolism - Fermentimonas caenicola
KEGG pathway pbt00460
Class: Metabolism > Metabolism of other amino acids
